# FCRL4
Organism: Callithrix jacchus

Ligands in cell-cell communication lists:
- TFF1: listed by ConnectomeDB2025; inferred from the human pair; PMID 21982860
- TFF2: listed by ConnectomeDB2025; inferred from the human pair; PMID 21982860